RNA processing > pre-mRNA splicing > U2-type-intron-specific major spliceosome > U4/U6 U5 small nuclear ribonucleoprotein particle (snRNP) > protein factor (PRPF3)
Oryza brachyantha, MapMan bin assignment (PLAZA 5.0)

Identifier: 16.2.1.5.3
Parent bin: RNA processing > pre-mRNA splicing > U2-type-intron-specific major spliceosome > U4/U6 U5 small nuclear ribonucleoprotein particle (snRNP)

Genes assigned to this bin (1):
- OB09G11080
